# Peroxisome - Muriicola soli
KEGG pathway mur04146
Organism: Muriicola soli (Prokaryotes > Bacteria > Bacteroidota > Muriicola)
The steps and any description are KEGG's general ones. This genome's genes are matched to them by orthology.
Class: Cellular Processes > Transport and catabolism

## Genes
* EQY75_04590: AMP-dependent synthetase [K01897; EC 6.2.1.3]
* EQY75_07965: long-chain fatty acid--CoA ligase [K01897; EC 6.2.1.3]
* EQY75_11255: mevalonate kinase [K00869; EC 2.7.1.36]
* EQY75_03520: NADP-dependent isocitrate dehydrogenase [K00031; EC 1.1.1.42]
* EQY75_11655: NADP-dependent isocitrate dehydrogenase [K00031; EC 1.1.1.42]
* EQY75_09065: hydroxymethylglutaryl-CoA lyase [K01640; EC 4.1.3.4]
* EQY75_08070: superoxide dismutase family protein [K04565; EC 1.15.1.1]
* EQY75_12435: superoxide dismutase [K04564; EC 1.15.1.1]
